Spermidine biosynthesis in Psychrobacillus psychrotolerans

Class: Amine and polyamine biosynthesis. Proteins placed by automatic annotation (unreviewed entries).

Sub-pathway: spermidine from putrescine
Step 1 of 1: spermidine synthase (EC 2.5.1.16). Genes: speE (SAMN05421670_1527, A0A1I5XHR0)
  S-adenosyl 3-(methylsulfanyl)propylamine + putrescine = S-methyl-5'-thioadenosine + spermidine + H(+) [RHEA:12721]
